N-acetylneuraminate degradation in Chitinophaga caeni

Class: Amino-sugar metabolism. Proteins placed by automatic annotation (unreviewed entries).

Sub-pathway: D-fructose 6-phosphate from N-acetylneuraminate
Step 5 of 5: glucosamine-6-phosphate deaminase (EC 3.5.99.6). Genes: nagB (COR50_21570, A0A291R034)
  alpha-D-glucosamine 6-phosphate + H2O = beta-D-fructose 6-phosphate + NH4(+) [RHEA:12172]
